Organism: Virgibacillus necropolis. Proteins placed by automatic annotation (unreviewed entries).

Member: dTDP-4-dehydrorhamnose 3,5-epimerase (EC 5.1.3.13). Genes: rfbC (CFK40_10295, A0A221MCJ3)
  dTDP-4-dehydro-6-deoxy-alpha-D-glucose = dTDP-4-dehydro-beta-L-rhamnose [RHEA:16969]

Pathway: dTDP-L-rhamnose biosynthesis (carbohydrate biosynthesis) in Virgibacillus necropolis.
